Organism: Ruegeria intermedia. Proteins placed by automatic annotation (unreviewed entries).

Sub-pathway: (R)-pantoate from 3-methyl-2-oxobutanoate
Step 1 of 2: 3-methyl-2-oxobutanoate hydroxymethyltransferase (EC 2.1.2.11). Genes: panB (SAMN05444279_101224, A0A1M4SQ93)
  (6R)-5,10-methylene-5,6,7,8-tetrahydrofolate + 3-methyl-2-oxobutanoate + H2O = 2-dehydropantoate + (6S)-5,6,7,8-tetrahydrofolate [RHEA:11824]
Step 2 of 2: 2-dehydropantoate 2-reductase (EC 1.1.1.169). Genes: SAMN05444279_11018 (A0A1M4WXM7)
  (R)-pantoate + NADP(+) = 2-dehydropantoate + NADPH + H(+) [RHEA:16233]

Sub-pathway: (R)-pantothenate from (R)-pantoate and beta-alanine
Step 1 of 1: pantoate--beta-alanine ligase (AMP-forming) (EC 6.3.2.1). Genes: panC (SAMN05444279_101223, A0A1M4SQ78)
  (R)-pantoate + beta-alanine + ATP = (R)-pantothenate + AMP + diphosphate + H(+) [RHEA:10912]

Pathway: (R)-pantothenate biosynthesis (cofactor biosynthesis) in Ruegeria intermedia.
